A KEGG organism pathway
Organism: Winmispira thermophila DSM 6192 (Prokaryotes > Bacteria > Spirochaetota > Winmispira)
Projected from a reference pathway through KEGG orthologs, so not all of it need apply to this organism.

Reaction sequence 1 (genes listed for only part of it)
(1) Pantothenate => D-4'-Phosphopantothenate. Reaction R03018. No gene is listed for this step.
(2) D-4'-Phosphopantothenate => (R)-4'-Phosphopantothenoyl-L-cysteine. CTP + D-4'-Phosphopantothenate + L-Cysteine <=> CMP + Diphosphate + (R)-4'-Phosphopantothenoyl-L-cysteine (R04231, EC 6.3.2.5). Catalysed by phosphopantothenate---cysteine ligase (CTP): STHERM_c02130.
(3) (R)-4'-Phosphopantothenoyl-L-cysteine => Pantetheine 4'-phosphate. (R)-4'-Phosphopantothenoyl-L-cysteine <=> Pantetheine 4'-phosphate + CO2 (R03269, EC 4.1.1.36). Catalysed by phosphopantothenoylcysteine decarboxylase: STHERM_c02120.
(4) Pantetheine 4'-phosphate <=> Dephospho-CoA. ATP + Pantetheine 4'-phosphate <=> Diphosphate + Dephospho-CoA (R03035, EC 2.7.7.3). Catalysed by pantetheine-phosphate adenylyltransferase: STHERM_c10630.
(5) Dephospho-CoA => CoA. ATP + Dephospho-CoA <=> ADP + CoA (R00130, EC 2.7.1.24). Catalysed by dephospho-CoA kinase: STHERM_c02420.

Reaction sequence 2 (genes listed for only part of it)
(1) L-Valine <=> 3-Methyl-2-oxobutanoic acid. L-Valine + 2-Oxoglutarate <=> 3-Methyl-2-oxobutanoic acid + L-Glutamate (R01214, EC 2.6.1.42). Catalysed by branched-chain amino acid aminotransferase: ilvE (STHERM_c01780).
(2) 3-Methyl-2-oxobutanoic acid => 2-Dehydropantoate. 5,10-Methylenetetrahydrofolate + 3-Methyl-2-oxobutanoic acid + H2O <=> Tetrahydrofolate + 2-Dehydropantoate (R01226, EC 2.1.2.11). Catalysed by 3-methyl-2-oxobutanoate hydroxymethyltransferase: STHERM_c02110.
(3) 2-Dehydropantoate <=> (R)-Pantoate. Reaction R02472. No gene is listed for this step.
(4) New starting compound: L-Aspartate => beta-Alanine. L-Aspartate <=> beta-Alanine + CO2 (R00489, EC 4.1.1.11). Catalysed by aspartate 1-decarboxylase: STHERM_c02140.
(5) (R)-Pantoate + beta-Alanine => Pantothenate. Reaction R02473. No gene is listed for this step.

Further reactions
- (R)-Pantoate => (R)-4-Phosphopantoate. ATP + (R)-Pantoate <=> ADP + (R)-4-Phosphopantoate (R09378, EC 2.7.1.169). Catalysed by pantoate kinase: STHERM_c02170.
- (R)-4-Phosphopantoate => D-4'-Phosphopantothenate. ATP + (R)-4-Phosphopantoate + beta-Alanine <=> AMP + Diphosphate + D-4'-Phosphopantothenate (R09379, EC 6.3.2.36). Catalysed by 4-phosphopantoate---beta-alanine ligase: STHERM_c02160.
- CoA + Apo-[acyl-carrier protein] => Acyl-carrier protein + Adenosine 3',5'-bisphosphate. CoA + Apo-[acyl-carrier protein] <=> Adenosine 3',5'-bisphosphate + Acyl-carrier protein (R01625, EC 2.7.8.7). Catalysed by holo-[acyl-carrier protein] synthase: STHERM_c18350.
- Pyruvate => (S)-2-Acetolactate. (S)-2-Acetolactate + CO2 <=> 2 Pyruvate (R00226, EC 2.2.1.6). Catalysed by acetolactate synthase I/II/III large subunit: STHERM_c17170; acetolactate synthase I/III small subunit: STHERM_c17180.
- (S)-2-Acetolactate => (R)-2,3-Dihydroxy-3-methylbutanoate. (R)-2,3-Dihydroxy-3-methylbutanoate + NADP+ <=> (S)-2-Acetolactate + NADPH + H+ (R04439, EC 1.1.1.86). Catalysed by ketol-acid reductoisomerase: STHERM_c16450.
- (R)-2,3-Dihydroxy-3-methylbutanoate => 3-Methyl-2-oxobutanoic acid. (R)-2,3-Dihydroxy-3-methylbutanoate <=> 3-Methyl-2-oxobutanoic acid + H2O (R04441, EC 4.2.1.9). Catalysed by dihydroxy-acid dehydratase: STHERM_c14560.

The pathway described above: Pantothenate and CoA biosynthesis - Winmispira thermophila DSM 6192
KEGG pathway sta00770
Class: Metabolism > Metabolism of cofactors and vitamins

Modules complete in this genome
- Valine/isoleucine biosynthesis, pyruvate => valine / 2-oxobutanoate => isoleucine (M00019)
